Selenocysteinyl-tRNA(Sec) biosynthesis in Nonomuraea turkmeniaca

Class: Aminoacyl-tRNA biosynthesis. Proteins placed by automatic annotation (unreviewed entries).

Sub-pathway: L-seryl-tRNA(Sec) from L-serine and tRNA(Sec)
Step 1 of 1: serine--tRNA ligase (EC 6.1.1.11). Genes: serS (ETD86_32465, A0A5S4F810)
  tRNA(Sec) + L-serine + ATP = L-seryl-tRNA(Sec) + AMP + diphosphate + H(+) [RHEA:42580]
  tRNA(Ser) + L-serine + ATP = L-seryl-tRNA(Ser) + AMP + diphosphate + H(+) [RHEA:12292]
